Organism: Sorangium cellulosum So ce56. Proteins placed by automatic annotation (unreviewed entries).

Sub-pathway: D-xylulose 5-phosphate from L-arabinose (bacterial route)
Step 1 of 3: L-arabinose isomerase (EC 5.3.1.4). Genes: araA (sce3310, A9GMQ1)
  beta-L-arabinopyranose = L-ribulose [RHEA:14821]

Pathway: L-arabinose degradation via L-ribulose (carbohydrate degradation) in Sorangium cellulosum So ce56.
